Organism: Tetrabaena socialis. Proteins placed by automatic annotation (unreviewed entries).

Member: 9,9'-di-cis-zeta-carotene desaturase (EC 1.3.5.6). Genes: TSOC_006862 (A0A2J8A2I2)
  9,9'-di-cis-zeta-carotene + 2 a quinone = 7,7',9,9'-tetra-cis-lycopene + 2 a quinol [RHEA:30955]
Member: prolycopene isomerase (EC 5.2.1.13). Genes: TSOC_010302 (A0A2J7ZTM6)
  7,7',9,9'-tetra-cis-lycopene = all-trans-lycopene [RHEA:30971]

Pathway: lycopene biosynthesis (carotenoid biosynthesis) in Tetrabaena socialis.
